Organism: Peribacillus simplex. Proteins placed by automatic annotation (unreviewed entries).

Member: coproporphyrinogen III oxidase (coproporphyrin-forming) (EC 1.3.3.15). Genes: AS888_08770 (A0A125QR88)
  coproporphyrinogen III + 3 O2 = coproporphyrin III + 3 H2O2 [RHEA:43436]
Member: coproporphyrin ferrochelatase (EC 4.99.1.9). Genes: cpfC (AS888_23330, A0A120GP10)
  Fe-coproporphyrin III + 2 H(+) = coproporphyrin III + Fe(2+) [RHEA:49572]

Pathway: protoheme biosynthesis (porphyrin-containing compound metabolism) in Peribacillus simplex.
